MapMan bin: Coenzyme metabolism > S-adenosyl methionine (SAM) cycle
Species: Arabidopsis thaliana
Database: MapMan bin assignment (MapMan store resource 532)
Identifier: 7.3
Parent bin: Coenzyme metabolism
Child terms with annotated genes: Coenzyme metabolism > S-adenosyl methionine (SAM) cycle > S-adenosyl methionine synthetase (MAT) (4); Coenzyme metabolism > S-adenosyl methionine (SAM) cycle > S-adenosyl homocysteine hydrolase (SAHH) (2)

Coenzyme metabolism > S-adenosyl methionine (SAM) cycle > S-adenosyl methionine synthetase (MAT) (4):
- MAT3 (methionine adenosyltransferase 3)
- MTO3 (S-adenosylmethionine synthetase family protein)
- SAM-2 (S-adenosylmethionine synthetase 2)
- SAM1 (S-adenosylmethionine synthetase 1)

Coenzyme metabolism > S-adenosyl methionine (SAM) cycle > S-adenosyl homocysteine hydrolase (SAHH) (2):
HOG1, SAHH2
